# ABC transporters - Candidatus Nitrosotenuis sp. DW1
KEGG pathway niu02010
Organism: Candidatus Nitrosotenuis sp. DW1 (Prokaryotes > Archaea > Nitrososphaerota > Nitrosotenuis)
Genes are placed on KEGG's reference pathway by orthology. The organism may not use every step.
Class: Environmental Information Processing > Membrane transport

Interactions and regulation (reference wiring, genes placed by orthology):
* Key: -> activation, -| inhibition, => induced expression, =| repressed expression, --- binding, -+- dissociation, ..> indirect effect, -/- lost interaction, ... state change.
* Orthophosphate is linked to the complex of pstB + pstA + pstC + pstS (relation type not given)
* Orthophosphoric monoester is linked to the complex of DSQ19_07695 [phnC] + DSQ19_07690 [phnE] + DSQ19_07700 [phnD] (relation type not given)
* Alkanesulfonate is linked to the complex of DSQ19_03245 [ssuB] + DSQ19_03250 [ssuC] + DSQ19_03240 [ssuA] (relation type not given)
* Lipoprotein is linked to the complex of DSQ19_00430 [lolD] + DSQ19_00425 [lolC_E_F] (relation type not given)
* Zinc cation is linked to the complex of DSQ19_00740 [znuC] + DSQ19_00745 [znuB] + DSQ19_00735 [znuA] (relation type not given)

Genes:
* DSQ19_03240: sulfate ABC transporter substrate-binding protein [K15553]
* DSQ19_03250: ABC transporter permease [K15554]
* DSQ19_03245: ABC transporter ATP-binding protein [K15555; EC 7.6.2.14]
* pstS (DSQ19_03950): phosphate ABC transporter substrate-binding protein PstS [K02040]
* pstC (DSQ19_09415): phosphate ABC transporter permease subunit PstC [K02037]
* pstA (DSQ19_09420): phosphate ABC transporter permease PtsA [K02038]
* pstB (DSQ19_09425): phosphate ABC transporter ATP-binding protein [K02036; EC 7.3.2.1]
* DSQ19_07700: phosphate/phosphite/phosphonate ABC transporter substrate-binding protein [K02044]
* DSQ19_07690: phosphonate ABC transporter, permease protein PhnE [K02042]
* DSQ19_07695: hypothetical protein [K02041; EC 7.3.2.2]
* DSQ19_00735: ABC transporter substrate-binding protein [K09815]
* DSQ19_00745: metal ABC transporter permease [K09816]
* DSQ19_00740: metal ABC transporter ATP-binding protein [K09817; EC 7.2.2.20]
* DSQ19_00425: ABC transporter permease [K09808]
* DSQ19_00430: ABC transporter ATP-binding protein [K09810; EC 7.6.2.-]
